Organism: Rathayibacter tritici. Proteins placed by automatic annotation (unreviewed entries).

Sub-pathway: UDP from UMP (UMPK route)
Step 1 of 1: UMP kinase (EC 2.7.4.22). Genes: pyrH (A6122_1477, A0A160KT37)
  UMP + ATP = UDP + ADP [RHEA:24400]

Sub-pathway: CTP from UDP
Step 2 of 2: CTP synthase (glutamine hydrolyzing) (EC 6.3.4.2). Genes: pyrG (A6122_1039, A0A160KSP7)
  UTP + L-glutamine + ATP + H2O = CTP + L-glutamate + ADP + phosphate + 2 H(+) [RHEA:26426]
  UTP + NH4(+) + ATP = CTP + ADP + phosphate + 2 H(+) [RHEA:16597]
  L-glutamine + H2O = L-glutamate + NH4(+) [RHEA:15889]

Pathway: CTP biosynthesis via de novo pathway (pyrimidine metabolism) in Rathayibacter tritici.
